L-leucine biosynthesis in Halobacillus aidingensis

Class: Amino-acid biosynthesis. Proteins placed by automatic annotation (unreviewed entries).

Sub-pathway: L-leucine from 3-methyl-2-oxobutanoate
Step 1 of 4: 2-isopropylmalate synthase (EC 2.3.3.13). Genes: leuA (SAMN05421677_11894, A0A1H0SM80)
  3-methyl-2-oxobutanoate + acetyl-CoA + H2O = (2S)-2-isopropylmalate + CoA + H(+) [RHEA:21524]
Step 2 of 4: 3-isopropylmalate dehydratase (EC 4.2.1.33). Genes: leuC (SAMN05421677_107131, A0A1H0LUK2), leuD (SAMN05421677_107132, A0A1H0LUV2), leuD (SAMN05421677_11897, A0A1H0SM53), leuC (SAMN05421677_11896, A0A1H0SMB8)
  (2R,3S)-3-isopropylmalate = (2S)-2-isopropylmalate [RHEA:32287]
Step 3 of 4: 3-isopropylmalate dehydrogenase (EC 1.1.1.85). Genes: leuB (SAMN05421677_11895, A0A1H0SMA8)
  (2R,3S)-3-isopropylmalate + NAD(+) = 4-methyl-2-oxopentanoate + CO2 + NADH [RHEA:32271]
Step 4 of 4: branched-chain-amino-acid transaminase (EC 2.6.1.42). Genes: ilvE (SAMN05421677_11889, A0A1H0SM18)
  L-leucine + 2-oxoglutarate = 4-methyl-2-oxopentanoate + L-glutamate [RHEA:18321]
  L-valine + 2-oxoglutarate = 3-methyl-2-oxobutanoate + L-glutamate [RHEA:24813]
  L-isoleucine + 2-oxoglutarate = (S)-3-methyl-2-oxopentanoate + L-glutamate [RHEA:24801]
Step 4 of 4: branched-chain-amino-acid transaminase (EC 2.6.1.42). Genes: SAMN05421677_101191 (A0A1H0EH41)
  L-valine + 2-oxoglutarate = 3-methyl-2-oxobutanoate + L-glutamate [RHEA:24813]
  L-leucine + 2-oxoglutarate = 4-methyl-2-oxopentanoate + L-glutamate [RHEA:18321]
  L-isoleucine + 2-oxoglutarate = (S)-3-methyl-2-oxopentanoate + L-glutamate [RHEA:24801]
